LPS core biosynthesis in Rhodoferax antarcticus ANT.BR

Class: Bacterial outer membrane biogenesis. Proteins placed by automatic annotation (unreviewed entries).

Member: lipid IVA 3-deoxy-D-manno-octulosonic acid transferase (EC 2.4.99.12). Genes: BLL52_3660 (A0A1Q8YA07)
  lipid IVA (E. coli) + CMP-3-deoxy-beta-D-manno-octulosonate = alpha-Kdo-(2->6)-lipid IVA (E. coli) + CMP + H(+) [RHEA:28066]
